Phosphatidylethanolamine biosynthesis in Pseudoteredinibacter isoporae

Class: Phospholipid metabolism. Proteins placed by automatic annotation (unreviewed entries).

Sub-pathway: phosphatidylethanolamine from CDP-diacylglycerol
Step 2 of 2: phosphatidylserine decarboxylase (EC 4.1.1.65). Genes: psd (HNR48_000941, A0A7X0JQX4)
  a 1,2-diacyl-sn-glycero-3-phospho-L-serine + H(+) = a 1,2-diacyl-sn-glycero-3-phosphoethanolamine + CO2 [RHEA:20828]
